# RNA polymerase - Pseudactinotalea sp. HY158
KEGG pathway psei03020
Organism: Pseudactinotalea sp. HY158 (Prokaryotes > Bacteria > Actinomycetota > Pseudactinotalea)
Projected from a reference pathway through KEGG orthologs, so not all of it need apply to this organism.
Class: Genetic Information Processing > Transcription

Genes:
rpoB (GCE65_13745): DNA-directed RNA polymerase subunit beta [K03043; EC 2.7.7.6]
GCE65_13740: DNA-directed RNA polymerase subunit beta' [K03046; EC 2.7.7.6]
GCE65_13560: DNA-directed RNA polymerase subunit alpha [K03040; EC 2.7.7.6]
GCE65_07500: DNA-directed RNA polymerase subunit omega [K03060; EC 2.7.7.6]
